Type IVB secretion/DNA transfer system in Nannocystis poenicansa FL3

Genome GCF_026965555.1 (Myxococcota); 1 of 7 orthologous groups present.

- DotG, Type IVB secretion/DNA transfer system protein DotG/IcmE, contains pentapeptide repeats (COG1357): O0S08_RS07700 (WP_269038375.1, 173 aa), O0S08_RS08340 (WP_269038498.1, 397 aa), O0S08_RS30515 (WP_269032870.1, 1797 aa), O0S08_RS36605 (WP_269034098.1, 879 aa), O0S08_RS41430 (WP_269035043.1, 1783 aa), O0S08_RS45925 (WP_269035864.1, 267 aa), O0S08_RS49345 (WP_269036528.1, 219 aa), O0S08_RS50440 (WP_269036740.1, 504 aa)
Not found in this genome: DotC (COG6034), DotD (COG6035), DotE (COG6036), DotF (COG6037), DotH (COG6038), DotN (COG6039)
